# Biosynthesis of unsaturated fatty acids - Bosea sp. PAMC 26642
KEGG pathway bop01040
Organism: Bosea sp. PAMC 26642 (Prokaryotes > Bacteria > Alphaproteobacteria > Allobosea)
Projected from a reference pathway through KEGG orthologs, so not all of it need apply to this organism.
Class: Metabolism > Lipid metabolism

## Reactions
  Palmitoyl-CoA => Hexadecanoic acid. Palmitoyl-CoA + H2O <=> CoA + Hexadecanoic acid (R01274, EC 3.1.2.2, 3.1.2.20, 3.1.2.-). Catalysed by acyl-CoA thioesterase I: AXW83_19175, AXW83_09035, AXW83_25815; acyl-CoA thioesterase II: AXW83_19230; acyl-CoA thioesterase: AXW83_10825.
  Stearoyl-CoA => Oleoyl-CoA. Stearoyl-CoA + 2 Ferrocytochrome b5 + Oxygen + 2 H+ <=> Oleoyl-CoA + 2 Ferricytochrome b5 + 2 H2O (R02222, EC 1.14.19.1). Catalysed by stearoyl-CoA desaturase (Delta-9 desaturase): AXW83_05720.
  Palmitoyl-CoA => Palmitoleoyl-CoA. Palmitoyl-CoA + 2 Ferrocytochrome b5 + Oxygen + 2 H+ <=> Palmitoleoyl-CoA + 2 Ferricytochrome b5 + 2 H2O (R12173, EC 1.14.19.1). Catalysed by stearoyl-CoA desaturase (Delta-9 desaturase): AXW83_05720.
